7,8-dihydroneopterin triphosphate biosynthesis in Nocardioides cavernaquae

Class: Cofactor biosynthesis. Proteins placed by automatic annotation (unreviewed entries).

Sub-pathway: 7,8-dihydroneopterin triphosphate from GTP
Step 1 of 1: GTP cyclohydrolase I (EC 3.5.4.16). Genes: folE (D4739_07520, A0A3A5HE93)
  GTP + H2O = 7,8-dihydroneopterin 3'-triphosphate + formate + H(+) [RHEA:17473]
